L-isoleucine biosynthesis in Halarcobacter anaerophilus

Class: Amino-acid biosynthesis. Proteins placed by automatic annotation (unreviewed entries).

Sub-pathway: 2-oxobutanoate from L-threonine
Step 1 of 1: L-serine ammonia-lyase (EC 4.3.1.17). Genes: CRV06_12460 (A0A4Q0XW17)
  L-serine = pyruvate + NH4(+) [RHEA:19169]

Sub-pathway: L-isoleucine from 2-oxobutanoate
Step 1 of 4: acetolactate synthase (EC 2.2.1.6). Genes: ilvB (CRV06_05800, A0A4Q0Y139), CRV06_05795 (A0A4Q0Y5P4)
  2 pyruvate + H(+) = (2S)-2-acetolactate + CO2 [RHEA:25249]
Step 2 of 4: ketol-acid reductoisomerase (NADP(+)) (EC 1.1.1.86); ketol-acid reductoisomerase [NAD(P)(+)] (EC 1.1.1.383). Genes: ilvC (CRV06_07710, A0A4Q0Y3A4)
  (2R)-2,3-dihydroxy-3-methylbutanoate + NADP(+) = (2S)-2-acetolactate + NADPH + H(+) [RHEA:22068]
  (2R,3R)-2,3-dihydroxy-3-methylpentanoate + NADP(+) = (S)-2-ethyl-2-hydroxy-3-oxobutanoate + NADPH + H(+) [RHEA:13493]
Step 3 of 4: dihydroxy-acid dehydratase (EC 4.2.1.9). Genes: ilvD (CRV06_10865, A0A4Q0XYQ4)
  (2R,3R)-2,3-dihydroxy-3-methylpentanoate = (S)-3-methyl-2-oxopentanoate + H2O [RHEA:27694]
  (2R)-2,3-dihydroxy-3-methylbutanoate = 3-methyl-2-oxobutanoate + H2O [RHEA:24809]
Step 4 of 4: branched-chain-amino-acid transaminase (EC 2.6.1.42). Genes: ilvE (CRV06_03945, A0A4Q0Y250)
  L-leucine + 2-oxoglutarate = 4-methyl-2-oxopentanoate + L-glutamate [RHEA:18321]
  L-valine + 2-oxoglutarate = 3-methyl-2-oxobutanoate + L-glutamate [RHEA:24813]
  L-isoleucine + 2-oxoglutarate = (S)-3-methyl-2-oxopentanoate + L-glutamate [RHEA:24801]
